7-cyano-7-deazaguanine biosynthesis in Komagataeibacter swingsii

Class: Purine metabolism. Proteins placed by automatic annotation (unreviewed entries).

Member: 6-carboxytetrahydropterin synthase (EC 4.1.2.50). Genes: CFR76_09470 (A0A2V4R463)
  7,8-dihydroneopterin 3'-triphosphate + H2O = 6-carboxy-5,6,7,8-tetrahydropterin + triphosphate + acetaldehyde + 2 H(+) [RHEA:27966]
Member: 7-carboxy-7-deazaguanine synthase (EC 4.3.99.3). Genes: queE (CFR76_09480, A0A2V4RLM3)
  6-carboxy-5,6,7,8-tetrahydropterin + H(+) = 7-carboxy-7-carbaguanine + NH4(+) [RHEA:27974]
Member: 7-cyano-7-deazaguanine synthase (EC 6.3.4.20). Genes: queC (CFR76_09475, A0A2V4RKM7)
  7-carboxy-7-carbaguanine + NH4(+) + 2 ATP = 7-cyano-7-carbaguanine + 2 AMP + 2 diphosphate + 2 H(+) [RHEA:27982]
